A KEGG organism pathway
Organism: Chlorobium limicola (Prokaryotes > Bacteria > Chlorobiota > Chlorobium)
Derived from the reference map by orthology, which does not show that the pathway is active here.

## Reaction sequence 1
Step 1: Dimethylallyl diphosphate + Isopentenyl diphosphate => Geranyl diphosphate. Dimethylallyl diphosphate + Isopentenyl diphosphate <=> Diphosphate + Geranyl diphosphate (R01658, EC 2.5.1.1). Catalysed by geranylgeranyl diphosphate synthase, type II: Clim_0315.
Step 2: Geranyl diphosphate + Isopentenyl diphosphate => trans,trans-Farnesyl diphosphate. Geranyl diphosphate + Isopentenyl diphosphate <=> Diphosphate + trans,trans-Farnesyl diphosphate (R02003, EC 2.5.1.10). Catalysed by geranylgeranyl diphosphate synthase, type II: Clim_0315.
Step 3: trans,trans-Farnesyl diphosphate + Isopentenyl diphosphate => Geranylgeranyl diphosphate. trans,trans-Farnesyl diphosphate + Isopentenyl diphosphate <=> Diphosphate + Geranylgeranyl diphosphate (R02061, EC 2.5.1.29). Catalysed by geranylgeranyl diphosphate synthase, type II: Clim_0315.

## Reaction sequence 2 (genes listed for only part of it)
Step 1: D-Glyceraldehyde 3-phosphate + Pyruvate <=> 1-Deoxy-D-xylulose 5-phosphate. Pyruvate + D-Glyceraldehyde 3-phosphate <=> 1-Deoxy-D-xylulose 5-phosphate + CO2 (R05636, EC 2.2.1.7). Catalysed by 1-deoxy-D-xylulose-5-phosphate synthase: Clim_1729.
Step 2: 1-Deoxy-D-xylulose 5-phosphate => 2-C-Methyl-D-erythritol 4-phosphate. 2-C-Methyl-D-erythritol 4-phosphate + NADP+ <=> 1-Deoxy-D-xylulose 5-phosphate + NADPH + H+ (R05688, EC 1.1.1.267). Catalysed by 1-deoxy-D-xylulose-5-phosphate reductoisomerase: Clim_0085.
Step 3: 2-C-Methyl-D-erythritol 4-phosphate => 4-(Cytidine 5'-diphospho)-2-C-methyl-D-erythritol. 2-C-Methyl-D-erythritol 4-phosphate + CTP <=> 4-(Cytidine 5'-diphospho)-2-C-methyl-D-erythritol + Diphosphate (R05633, EC 2.7.7.60). Catalysed by 2-C-methyl-D-erythritol 4-phosphate cytidylyltransferase: Clim_1514.
Step 4: 4-(Cytidine 5'-diphospho)-2-C-methyl-D-erythritol => 2-Phospho-4-(cytidine 5'-diphospho)-2-C-methyl-D-erythritol. 4-(Cytidine 5'-diphospho)-2-C-methyl-D-erythritol + ATP <=> 2-Phospho-4-(cytidine 5'-diphospho)-2-C-methyl-D-erythritol + ADP (R05634, EC 2.7.1.148). Catalysed by 4-diphosphocytidyl-2-C-methyl-D-erythritol kinase: Clim_1700.
Step 5: 2-Phospho-4-(cytidine 5'-diphospho)-2-C-methyl-D-erythritol => 2-C-Methyl-D-erythritol 2,4-cyclodiphosphate. Reaction R05637. No gene is listed for this step.
Step 6: 2-C-Methyl-D-erythritol 2,4-cyclodiphosphate => 1-Hydroxy-2-methyl-2-butenyl 4-diphosphate. 2-C-Methyl-D-erythritol 2,4-cyclodiphosphate + 2 Reduced ferredoxin <=> 1-Hydroxy-2-methyl-2-butenyl 4-diphosphate + H2O + 2 Oxidized ferredoxin (R08689, EC 1.17.7.1). Catalysed by (E)-4-hydroxy-3-methylbut-2-enyl-diphosphate synthase: Clim_0188. Alternatively: 1-Hydroxy-2-methyl-2-butenyl 4-diphosphate + H2O + Oxidized flavodoxin <=> 2-C-Methyl-D-erythritol 2,4-cyclodiphosphate + Reduced flavodoxin (R10859, EC 1.17.7.3). Catalysed by (E)-4-hydroxy-3-methylbut-2-enyl-diphosphate synthase: Clim_0188.
Step 7: 1-Hydroxy-2-methyl-2-butenyl 4-diphosphate => Isopentenyl diphosphate. 1-Hydroxy-2-methyl-2-butenyl 4-diphosphate + 2 Reduced ferredoxin + 2 H+ <=> Isopentenyl diphosphate + 2 Oxidized ferredoxin + H2O (R05884, EC 1.17.7.4). Catalysed by 4-hydroxy-3-methylbut-2-en-1-yl diphosphate reductase: Clim_0345.
Step 8: Isopentenyl diphosphate <=> Dimethylallyl diphosphate (R01123, EC 5.3.3.2). Catalysed by isopentenyl-diphosphate Delta-isomerase: Clim_0316.

## Further reactions
- 1-Hydroxy-2-methyl-2-butenyl 4-diphosphate => Dimethylallyl diphosphate. Dimethylallyl diphosphate + 2 Oxidized ferredoxin + H2O <=> 1-Hydroxy-2-methyl-2-butenyl 4-diphosphate + 2 Reduced ferredoxin + 2 H+ (R08210, EC 1.17.7.4). Catalysed by 4-hydroxy-3-methylbut-2-en-1-yl diphosphate reductase: Clim_0345.
- trans,trans-Farnesyl diphosphate => di-trans,poly-cis-Undecaprenyl diphosphate. trans,trans-Farnesyl diphosphate + 8 Isopentenyl diphosphate <=> di-trans,poly-cis-Undecaprenyl diphosphate + 8 Diphosphate (R06447, EC 2.5.1.31). Catalysed by undecaprenyl diphosphate synthase: Clim_0331.
- trans,trans-Farnesyl diphosphate => all-trans-Octaprenyl diphosphate. trans,trans-Farnesyl diphosphate + 5 Isopentenyl diphosphate <=> all-trans-Octaprenyl diphosphate + 5 Diphosphate (R09248, EC 2.5.1.90). Catalysed by octaprenyl-diphosphate synthase: Clim_1103.
- S-Farnesyl protein => Protein C-terminal S-farnesyl-L-cysteine. S-Farnesyl protein + H2O <=> Protein C-terminal S-farnesyl-L-cysteine + Peptide (R09845, EC 3.4.24.84). Catalysed by STE24 endopeptidase: Clim_1716.
- Geranylgeranyl diphosphate => Phytyl diphosphate. Geranylgeranyl diphosphate + 3 H+ + 3 NADPH <=> Phytyl diphosphate + 3 NADP+ (R02063, EC 1.3.1.83). Catalysed by geranylgeranyl diphosphate/geranylgeranyl-bacteriochlorophyllide a reductase: Clim_0022.

Name of this pathway: Terpenoid backbone biosynthesis - Chlorobium limicola
KEGG pathway cli00900
Class: Metabolism > Metabolism of terpenoids and polyketides

## Modules complete in this genome
- C10-C20 isoprenoid biosynthesis, bacteria (M00364)
